33028.46 (emmamglass/ProbioticsAndWomensHealth): Selenocompound metabolism
Organism: Staphylococcus saccharolyticus
7 reactions and 23 genes.
The model file names no subsystems; reactions are grouped by the subsystem or pathway that their identifiers have in BiGG, VMH, KEGG or MetaCyc, so a group may be only a fragment of its pathway.
Gene identifiers with a prefix, such as scap:AYP1020_0130, appear to be sequence matches in KEGG and can belong to other species.

- Selenite + 3 NADPH + 4 H+ <=> Selenide + 3 H2O + 3 NADP in the cytosol. Hydrogen selenide:NADP+ oxidoreductase (EC 1.8.1.-, 1.8.1.9), encoded by scap:AYP1020_0130 or nmk:CHR53_22180 or tnr:Thena_0898 or chit:FW415_09140 or elm:ELI_0642 or sphz:E3D81_00260 or scap:AYP1020_0787 or tfa:BW733_11380.
- Methylselenic acid + 2 NADPH + 3 H+ <=> Methaneselenol + 2 H2O + 2 NADP in the cytosol. methaneselenol:NADP+ oxidoreductase (EC 1.8.1.9), encoded by scap:AYP1020_0130 or nmk:CHR53_22180 or tnr:Thena_0898 or chit:FW415_09140 or elm:ELI_0642 or sphz:E3D81_00260 or scap:AYP1020_0787 or tfa:BW733_11380.
- Selenomethionine + H2O <=> Methaneselenol + NH3 + 2-Oxobutyrate in the cytosol. Selenomethionine methanethiol-lyase (deaminating) (EC 4.4.1.1, 4.4.1.11), encoded by mro:MROS_2426.
- Selenate + ATP <=> Adenylylselenate + PPi in the cytosol. ATP:selenate adenylyltransferase (EC 2.7.7.4), encoded by aeh:Mlg_1260 or scap:AYP1020_1802 or pgz:C2E15_16770 or ali:AZOLI_0769 or sarl:SAP2_03040 or pcay:FRD00_13355 or fer:FNB15_04195 or aol:S58_11700.
- O-Phosphorylhomoserine + Selenocysteine <=> Phosphate + Selenocystathionine in the cytosol. O-phosphorylhomoserine phosphate-lyase (adding selenocysteine) (EC 2.5.1.48), encoded by scap:AYP1020_2116.
- Selenocystathionine + H2O <=> Selenohomocysteine + NH3 + Pyruvate in the cytosol. Selenocystathionine L-homocysteine-lyase (deaminating) (EC 4.4.1.8), encoded by fpe:Ferpe_0257 or scap:AYP1020_2115 or scar:DWB96_12825.
- 5-Methyltetrahydropteroyltri-L-glutamate + Selenohomocysteine <=> Tetrahydropteroyltri-L-glutamate + Selenomethionine in the cytosol. 5-methyltetrahydropteroyltri-L-glutamate:L-selenohomocysteine Se-methyltransferase (EC 2.1.1.13, 2.1.1.14), encoded by sagr:SAIL_20510 or daa:AKL17_2636.